One subsystem of Flavobacterium_frigidarium_A4_bc51_testmultiplegenomes (TheMEMOLab/SalmonMicrobialGenomeAtlas_SMGA), a genome-scale metabolic model of Flavobacterium frigidarium: 10 reactions and 15 genes.

- L-alanine + Water + Nicotinamide adenine dinucleotide ⇌ proton + Nicotinamide adenine dinucleotide - reduced + Ammonium + Pyruvate in the cytosol. Alanine dehydrogenase (EC 1.4.1.1), encoded by Flavobacterium_frigidarium_A4_bc51__testmultiplegenomes.RAST.CDS.682.
- L-alanine ⇌ D-alanine in the cytosol. Alanine Racemase (EC 5.1.1.1), encoded by (Flavobacterium_frigidarium_A4_bc51__testmultiplegenomes.RAST.CDS.1239 or Flavobacterium_frigidarium_A4_bc51__testmultiplegenomes.RAST.CDS.2174) or Flavobacterium_frigidarium_A4_bc51__testmultiplegenomes.RAST.CDS.612.
- 2 D-alanine + ATP → ADP + D-Alanyl-D-alanine + proton + hydrogenphosphate in the cytosol. D-alanine--D-alanine ligase (EC 6.3.2.4), encoded by Flavobacterium_frigidarium_A4_bc51__testmultiplegenomes.RAST.CDS.1064.
- D-Alanyl-D-alanine + Water → 2 D-alanine in the cytosol. D-alanine-D-alanine dipeptidase (EC 3.4.13.22), encoded by Flavobacterium_frigidarium_A4_bc51__testmultiplegenomes.RAST.CDS.1113.
- D-aspartate ⇌ L-aspartate in the cytosol. aspartase racemase (EC 5.1.1.13), encoded by Flavobacterium_frigidarium_A4_bc51__testmultiplegenomes.RAST.CDS.612.
- L-aspartate + ATP + L-citrulline → AMP + N(omega)-(L-Arginino)succinate + proton + Diphosphate in the cytosol. Argininosuccinate Synthase (EC 6.3.4.5), encoded by Flavobacterium_frigidarium_A4_bc51__testmultiplegenomes.RAST.CDS.534.
- N(omega)-(L-Arginino)succinate ⇌ L-arginine + Fumarate in the cytosol. Argininosuccinate Lyase (EC 4.3.2.1), encoded by Flavobacterium_frigidarium_A4_bc51__testmultiplegenomes.RAST.CDS.525 or Flavobacterium_frigidarium_A4_bc51__testmultiplegenomes.RAST.CDS.526.
- L-aspartate + ATP + L-glutamine + Water → AMP + L-asparagine + L-glutamate + proton + Diphosphate in the cytosol. Asparagine Synthase (Glutamine-Hydrolysing) (EC 6.3.5.4), encoded by Flavobacterium_frigidarium_A4_bc51__testmultiplegenomes.RAST.CDS.3193 or Flavobacterium_frigidarium_A4_bc51__testmultiplegenomes.RAST.CDS.3195.
- L-asparagine + Water → L-aspartate + Ammonium in the cytosol. L-Asparagine Amidohydrolase / Cyanoamino Acid Metabolism / Nitrogen Metabolism Ec:3.5.1.1 Ec:3.5.1.38, encoded by Flavobacterium_frigidarium_A4_bc51__testmultiplegenomes.RAST.CDS.2180.
- 2-Oxoglutarate + L-aspartate ⇌ L-glutamate + Oxaloacetate in the cytosol. Aspartate Transaminase (EC 2.6.1.1), encoded by Flavobacterium_frigidarium_A4_bc51__testmultiplegenomes.RAST.CDS.1908 or (Flavobacterium_frigidarium_A4_bc51__testmultiplegenomes.RAST.CDS.2935 or Flavobacterium_frigidarium_A4_bc51__testmultiplegenomes.RAST.CDS.3132 or Flavobacterium_frigidarium_A4_bc51__testmultiplegenomes.RAST.CDS.1908).

Subsystem: Alanine and aspartate metabolism